Protein homeostasis > ubiquitin-proteasome system > ubiquitin-fold protein conjugation > Cullin-based ubiquitylation complexes > SKP1-CUL1-FBX (SCF) E3 ubiquitin ligase complexes
Allium sativum, MapMan bin assignment (PLAZA 5.0)

Identifier: 19.2.2.8.1
Parent bin: Protein homeostasis > ubiquitin-proteasome system > ubiquitin-fold protein conjugation > Cullin-based ubiquitylation complexes
Child terms with annotated genes: Protein homeostasis > ubiquitin-proteasome system > ubiquitin-fold protein conjugation > Cullin-based ubiquitylation complexes > SKP1-CUL1-FBX (SCF) E3 ubiquitin ligase complexes > scaffold component CUL1/CUL2 (4); Protein homeostasis > ubiquitin-proteasome system > ubiquitin-fold protein conjugation > Cullin-based ubiquitylation complexes > SKP1-CUL1-FBX (SCF) E3 ubiquitin ligase complexes > target protein binding component SKP1/ASK1 (39); Protein homeostasis > ubiquitin-proteasome system > ubiquitin-fold protein conjugation > Cullin-based ubiquitylation complexes > SKP1-CUL1-FBX (SCF) E3 ubiquitin ligase complexes > UBQ-E2-recruiting component RBX1 (4); Protein homeostasis > ubiquitin-proteasome system > ubiquitin-fold protein conjugation > Cullin-based ubiquitylation complexes > SKP1-CUL1-FBX (SCF) E3 ubiquitin ligase complexes > F-BOX substrate adaptor activities (67); Protein homeostasis > ubiquitin-proteasome system > ubiquitin-fold protein conjugation > Cullin-based ubiquitylation complexes > SKP1-CUL1-FBX (SCF) E3 ubiquitin ligase complexes > adaptor protein exchange factor (CAND1) (1)

Protein homeostasis > ubiquitin-proteasome system > ubiquitin-fold protein conjugation > Cullin-based ubiquitylation complexes > SKP1-CUL1-FBX (SCF) E3 ubiquitin ligase complexes > scaffold component CUL1/CUL2 (4):
- Asa4G01241
- Asa1G03892
- Asa2G06269
- Asa7G05980

Protein homeostasis > ubiquitin-proteasome system > ubiquitin-fold protein conjugation > Cullin-based ubiquitylation complexes > SKP1-CUL1-FBX (SCF) E3 ubiquitin ligase complexes > target protein binding component SKP1/ASK1 (39):
- Asa2G07495
- Asa5G00694
- Asa1G02630
- Asa0G00146
- Asa0G05474
- Asa1G01293
- Asa4G04557
- Asa5G04759
- Asa4G04249
- Asa6G06811
- Asa2G02372
- Asa4G04556
- Asa4G04343
- Asa2G06759
- Asa6G02736
- Asa6G03901
- Asa4G05627
- Asa4G02554
- Asa0G04429
- Asa6G01405
- Asa0G01736
- Asa8G01962
- Asa7G00159
- Asa0G01737
- Asa2G07496
- Asa7G02524
- Asa6G00653
- Asa0G00979
- Asa1G04217
- Asa4G04347
- Asa0G05422
- Asa1G01292
- Asa4G04546
- Asa1G02632
- Asa1G04218
- Asa8G01097
- Asa4G05529
- Asa4G03492
- Asa6G05217

Protein homeostasis > ubiquitin-proteasome system > ubiquitin-fold protein conjugation > Cullin-based ubiquitylation complexes > SKP1-CUL1-FBX (SCF) E3 ubiquitin ligase complexes > UBQ-E2-recruiting component RBX1 (4):
- Asa2G05874
- Asa4G02988
- Asa5G04964
- Asa8G03875

Protein homeostasis > ubiquitin-proteasome system > ubiquitin-fold protein conjugation > Cullin-based ubiquitylation complexes > SKP1-CUL1-FBX (SCF) E3 ubiquitin ligase complexes > F-BOX substrate adaptor activities (67):
- Asa0G00241
- Asa0G00285
- Asa0G03491
- Asa0G03778
- Asa0G04140
- Asa1G00327
- Asa1G00399
- Asa1G03037
- Asa1G03299
- Asa1G04232
- Asa1G04347
- Asa2G02600
- Asa2G02911
- Asa2G03099
- Asa2G05835
- Asa3G00091
- Asa3G00099
- Asa3G02467
- Asa4G00453
- Asa4G01165
- Asa4G01826
- Asa4G01831
- Asa4G02561
- Asa4G02995
- Asa4G02997
- Asa4G03002
- Asa4G04431
- Asa5G02042
- Asa5G03431
- Asa5G04030
- Asa6G00316
- Asa6G00321
- Asa6G00397
- Asa6G00749
- Asa6G00865
- Asa6G01048
- Asa6G01055
- Asa6G01299
- Asa6G02048
- Asa6G02968
- Asa6G03719
- Asa6G04104
- Asa6G05680
- Asa6G06075
- Asa6G06282
- Asa6G07116
- Asa7G01445
- Asa7G02883
- Asa7G04826
- Asa7G04861
- Asa7G04879
- Asa7G05343
- Asa7G05345
- Asa7G05348
- Asa7G05351
- Asa7G07177
- Asa8G00498
- Asa8G00499
- Asa8G01001
- Asa8G01011
- Asa8G01443
- Asa8G01648
- Asa8G02137
- Asa8G02999
- Asa8G03594
- Asa8G03960
- Asa8G05912

Protein homeostasis > ubiquitin-proteasome system > ubiquitin-fold protein conjugation > Cullin-based ubiquitylation complexes > SKP1-CUL1-FBX (SCF) E3 ubiquitin ligase complexes > adaptor protein exchange factor (CAND1) (1):
- Asa3G04867
